Organism: Callithrix jacchus

Ligands in cell-cell communication lists:
ADAM9: listed by ConnectomeDB2025; inferred from the human pair; PMID 15361064
COL1A1: listed by ConnectomeDB2025; inferred from the human pair; PMID 16043429
COL1A2: listed by ConnectomeDB2025; inferred from the human pair; PMID 16043429
COL2A1: listed by ConnectomeDB2025; inferred from the human pair; PMID 16043429
COL3A1: listed by ConnectomeDB2025; inferred from the human pair; PMID 16043429
COL4A1: listed by ConnectomeDB2025; inferred from the human pair; PMID 8223488
COL8A1: listed by ConnectomeDB2025; inferred from the human pair; PMID 10666376
LAMA1: listed by ConnectomeDB2025; inferred from the human pair; PMID 9688542
MATN1: listed by ConnectomeDB2025; inferred from the human pair; PMID 10196235
SEMA7A: listed by ConnectomeDB2025; inferred from the human pair; PMID 17377534
THBS1: listed by ConnectomeDB2025; inferred from the human pair; PMID 40083708

Receptor: ITGA1